Organism: Oryza brachyantha
Source: MapMan bin assignment (PLAZA 5.0)

Factor (2):
- LOC102710658 (F-box protein At3g54460)
- OB07G31910

Factor (1):
LOC102718335

Factor (3):
LOC102703621, LOC102714548, OB04G37880

MapMan bin: Chromatin organisation > nucleosome remodeling > other chromatin remodeling activities > SSO1653-like group
Identifier: 12.4.8.2
Parent bin: Chromatin organisation > nucleosome remodeling > other chromatin remodeling activities
Child terms with annotated genes: Chromatin organisation > nucleosome remodeling > other chromatin remodeling activities > SSO1653-like group > chromatin remodeling factor (SHPRH) (2); Chromatin organisation > nucleosome remodeling > other chromatin remodeling activities > SSO1653-like group > chromatin remodeling factor (Mot1) (1); Chromatin organisation > nucleosome remodeling > other chromatin remodeling activities > SSO1653-like group > chromatin remodeling factor (ERCC6) (3)
